# Cell cycle organisation > cell cycle control > cyclin-dependent regulation > cyclin-dependent protein kinase complex > catalytic component CDKD

Organism: Olea europaea
Source: MapMan bin assignment (PLAZA 5.0)

Genes assigned to this bin (2):
- Oeu031798.1
- Oeu061231.1

Identifier: 13.1.1.2.4
Parent bin: Cell cycle organisation > cell cycle control > cyclin-dependent regulation > cyclin-dependent protein kinase complex
